(R)-pantothenate biosynthesis in Cellulomonas soli

Class: Cofactor biosynthesis. Proteins placed by automatic annotation (unreviewed entries).

Sub-pathway: (R)-pantoate from 3-methyl-2-oxobutanoate
Step 1 of 2: 3-methyl-2-oxobutanoate hydroxymethyltransferase (EC 2.1.2.11). Genes: panB (CSO01_06100, A0A512P9M2)
  (6R)-5,10-methylene-5,6,7,8-tetrahydrofolate + 3-methyl-2-oxobutanoate + H2O = 2-dehydropantoate + (6S)-5,6,7,8-tetrahydrofolate [RHEA:11824]

Sub-pathway: beta-alanine from L-aspartate
Step 1 of 1: aspartate 1-decarboxylase (EC 4.1.1.11). Genes: panD (CSO01_24810, A0A512PF12)
  L-aspartate + H(+) = beta-alanine + CO2 [RHEA:19497]

Sub-pathway: (R)-pantothenate from (R)-pantoate and beta-alanine
Step 1 of 1: pantoate--beta-alanine ligase (AMP-forming) (EC 6.3.2.1). Genes: panC (CSO01_24820, A0A512PEX7)
  (R)-pantoate + beta-alanine + ATP = (R)-pantothenate + AMP + diphosphate + H(+) [RHEA:10912]
